Methionine biosynthesis in Epidermidibacterium keratini EPI-7

Genome GCF_009834025.1 (Actinomycetota); 9 of 10 orthologous groups present.

- ThrA, Homoserine dehydrogenase (COG0460; EC 1.1.1.3): EK0264_RS16280 (WP_159546825.1, 430 aa)
  (1) L-homoserine + NAD(+) = L-aspartate 4-semialdehyde + NADH + H(+). (2) L-homoserine + NADP(+) = L-aspartate 4-semialdehyde + NADPH + H(+)
- MetA, Homoserine O-succinyltransferase (COG1897; EC 2.3.1.46): EK0264_RS09630 (WP_159545080.1, 306 aa)
  L-homoserine + succinyl-CoA = O-succinyl-L-homoserine + CoA
- MetC, Cystathionine gamma-synthase (COG0626; EC 2.5.1.48): EK0264_RS12860 (WP_159546223.1, 367 aa), EK0264_RS14070 (WP_159546434.1, 387 aa)
  O-succinyl-L-homoserine + L-cysteine = L,L-cystathionine + succinate + H(+)
- MET2, Homoserine O-acetyltransferase (COG2021; EC 2.3.1.31): EK0264_RS12320 (WP_159546027.1, 362 aa), EK0264_RS12925 (WP_225983833.1, 382 aa)
  L-homoserine + acetyl-CoA = O-acetyl-L-homoserine + CoA
- MET17, O-acetylhomoserine sulfhydrylase (COG2873; EC 2.5.1.49): EK0264_RS03055 (WP_159542749.1, 430 aa), EK0264_RS10115 (WP_159545264.1, 455 aa), EK0264_RS12930 (WP_159546241.1, 448 aa)
  O-acetyl-L-homoserine + methanethiol = L-methionine + acetate + H(+)
- MetE, Methionine synthase II (cobalamin-independent) (COG0620; EC 2.1.1.14): EK0264_RS16235 (WP_159546820.1, 371 aa)
  5-methyltetrahydropteroyltri-L-glutamate + L-homocysteine = tetrahydropteroyltri-L-glutamate + L-methionine
- MetH1, Methionine synthase I (cobalamin-dependent), methyltransferase domain (COG0646; EC 2.1.1.13): EK0264_RS18485 (WP_159547187.1, 1187 aa)
  (6S)-5-methyl-5,6,7,8-tetrahydrofolate + L-homocysteine = (6S)-5,6,7,8-tetrahydrofolate + L-methionine
- MetH2, Methionine synthase I, cobalamin-binding domain (COG1410; EC 2.1.1.13): EK0264_RS18485 (WP_159547187.1, 1187 aa)
  (6S)-5-methyl-5,6,7,8-tetrahydrofolate + L-homocysteine = (6S)-5,6,7,8-tetrahydrofolate + L-methionine
- MetK, S-adenosylmethionine synthetase (COG0192; EC 2.5.1.6): EK0264_RS00985 (WP_159542076.1, 397 aa)
  L-methionine + ATP + H2O = S-adenosyl-L-methionine + phosphate + diphosphate
Not found in this genome: MetK2 (COG1812)
